Pyrimidine salvage in Microbulbifer agarilyticus GP101

Genome GCF_001999945.1 (Gammaproteobacteria); 3 of 11 orthologous groups present.

- SsnA, Cytosine deaminase (COG0402; EC 3.5.4.1): Mag101_RS10120 (WP_077404292.1, 455 aa)
  cytosine + H2O + H(+) = uracil + NH4(+)
- NrdB, Ribonucleotide reductase beta subunit (COG0208; EC 1.17.4.1): Mag101_RS11710 (WP_077405143.1, 429 aa)
  a 2'-deoxyribonucleoside 5'-diphosphate + [thioredoxin]-disulfide + H2O = a ribonucleoside 5'-diphosphate + [thioredoxin]-dithiol
- NrdA, Ribonucleotide reductase alpha subunit (COG0209; EC 1.17.4.1): Mag101_RS11705 (WP_077405140.1, 987 aa)
  a 2'-deoxyribonucleoside 5'-diphosphate + [thioredoxin]-disulfide + H2O = a ribonucleoside 5'-diphosphate + [thioredoxin]-dithiol
Not found in this genome: Cdd (COG0295), Upp (COG0035), PyrR (COG2065), Udk (COG0572), DeoA (COG0213), Tdk (COG1435), Udp (COG2820), URH1 (COG1957)
